Benzoate degradation - Bacillus rugosus
KEGG pathway bry00362
Organism: Bacillus rugosus (Prokaryotes > Bacteria > Bacilli > Bacillus)
Projected from a reference pathway through KEGG orthologs, so not all of it need apply to this organism.
Class: Metabolism > Xenobiotics biodegradation and metabolism

## Reactions
Catechol => 2-Hydroxymuconate semialdehyde. Catechol + Oxygen <=> 2-Hydroxymuconate semialdehyde (R00816, EC 1.13.11.2). Catalysed by catechol 2,3-dioxygenase: M0696_04640.
2-Hydroxymuconate <=> gamma-Oxalocrotonate (R03966, EC 5.3.2.6). Catalysed by 4-oxalocrotonate tautomerase: M0696_19085.
3-Oxoadipyl-CoA => Succinyl-CoA + Acetyl-CoA. Succinyl-CoA + Acetyl-CoA <=> CoA + 3-Oxoadipyl-CoA (R00829, EC 2.3.1.16). Catalysed by acetyl-CoA acyltransferase: M0696_16535.
3-Hydroxypimeloyl-CoA => 3-Oxopimeloyl-CoA. 3-Hydroxypimeloyl-CoA + NAD+ <=> 3-Oxopimeloyl-CoA + NADH + H+ (R05305, EC 1.1.1.35). Catalysed by 3-hydroxyacyl-CoA dehydrogenase: M0696_16540.
3-Oxopimeloyl-CoA => Glutaryl-CoA. 3-Oxopimeloyl-CoA + CoA <=> Glutaryl-CoA + Acetyl-CoA (R05586, EC 2.3.1.16). Catalysed by acetyl-CoA acyltransferase: M0696_16535.
Crotonoyl-CoA => (S)-3-Hydroxybutanoyl-CoA. (S)-3-Hydroxybutanoyl-CoA <=> Crotonoyl-CoA + H2O (R03026, EC 4.2.1.17). Catalysed by enoyl-CoA hydratase: M0696_14290.
(S)-3-Hydroxybutanoyl-CoA => Acetoacetyl-CoA. (S)-3-Hydroxybutanoyl-CoA + NADP+ <=> Acetoacetyl-CoA + NADPH + H+ (R01976, EC 1.1.1.157). Catalysed by 3-hydroxybutyryl-CoA dehydrogenase: M0696_03740, M0696_11980.
Acetoacetyl-CoA => Acetyl-CoA. 2 Acetyl-CoA <=> CoA + Acetoacetyl-CoA (R00238, EC 2.3.1.16, 2.3.1.9). Catalysed by acetyl-CoA C-acetyltransferase: M0696_05800, M0696_11985; acetyl-CoA acyltransferase: M0696_16535.
3-Sulfocatechol => 2-Hydroxymuconate. 3-Sulfocatechol + Oxygen + H2O <=> 2-Hydroxymuconate + Sulfite (R07795, EC 1.13.11.2). Catalysed by catechol 2,3-dioxygenase: M0696_04640.
